# Photosynthesis > photorespiration > glycine cleavage system > L-protein dihydrolipoyl dehydrogenase component

Organism: Chondrus crispus
Source: MapMan bin assignment (Mercator4 X4, Ensembl Plants 39)

Genes assigned to this bin (1):
- CHC_T00010287001 (lipoamide dehydrogenase)

Identifier: 1.3.4.3
Parent bin: Photosynthesis > photorespiration > glycine cleavage system
